Type III secretion system in Candidatus Uhrbacteria bacterium

Genome GCA_016699205.1 (Other_Bacteria); 1 of 37 orthologous groups present.

- YopM, Type III secretion system effector YopM, contains leucine-rich repeats (COG4886): IPH19_04710 (QQR60676.1, 163 aa)
Not found in this genome: FlgN (COG3418), MltE (COG0741), LcrH (COG6021), LcrQ (COG6030), SctA (COG6009), SctB (COG6010), SctD (COG6011), SctE (COG5613), SctF (COG6012), SctG (COG3126), SctI (COG6013), SctJ (COG4669), SctK (COG6014), SctL (COG1317), SctN (COG1157), SctO (COG6015), SctP (COG6016), SctQ (COG1886), SctR (COG4790), SctS (COG4794), SctT (COG4791), SctU (COG4792), SctV (COG4789), SctW (COG6017), SycN (COG6023), TyeA (COG6024), YlqH (COG2257), YopE (COG6025), YopH (COG5599), YopP (COG6026), YopR (COG6028), YopT (COG6029), YscB (COG6020), YscE (COG6019), YscG (COG6018), YscX (COG6022)
